# Photosynthesis > photophosphorylation > photosystem II > assembly > HCF244-OHP assembly factor complex > component OHP2

Organism: Actinidia chinensis
Source: MapMan bin assignment (PLAZA 5.0)

Genes assigned to this bin (1):
- Actinidia17771

Identifier: 1.1.1.3.7.3
Parent bin: Photosynthesis > photophosphorylation > photosystem II > assembly > HCF244-OHP assembly factor complex
